A KEGG organism pathway
Organism: Ctenopharyngodon idella (grass carp) (Eukaryotes > Animals > Fishes > Cypriniformes)
Projected from a reference pathway through KEGG orthologs, so not all of it need apply to this organism.

Reactions:
- 2-Aminoethylphosphonate => CMP-2-aminoethylphosphonate. CTP + 2-Aminoethylphosphonate <=> Diphosphate + CMP-2-aminoethylphosphonate (R04247, EC 2.7.7.14). Catalysed by ethanolamine-phosphate cytidylyltransferase: pcyt2 (127520821).
- CMP-2-aminoethylphosphonate => Diacylglyceryl-2-aminoethylphosphonate. CMP-2-aminoethylphosphonate + 1,2-Diacyl-sn-glycerol <=> CMP + Diacylglyceryl-2-aminoethylphosphonate (R04920, EC 2.7.8.1). Catalysed by ethanolaminephosphotransferase: selenoi (127504949); choline/ethanolamine phosphotransferase: cept1a (127517422), cept1b (127520277).
- N-Trimethyl-2-aminoethylphosphonate => CMP-N-trimethyl-2-aminoethylphosphonate. CTP + N-Trimethyl-2-aminoethylphosphonate <=> Diphosphate + CMP-N-trimethyl-2-aminoethylphosphonate (R02590, EC 2.7.7.15). Catalysed by choline-phosphate cytidylyltransferase: pcyt1bb (127503359), pcyt1ba (127505837), pcyt1aa (127523862).
- CMP-N-trimethyl-2-aminoethylphosphonate => Diacylglyceryl-N-trimethyl-2-aminoethylphosphonate. CMP-N-trimethyl-2-aminoethylphosphonate + 1,2-Diacyl-sn-glycerol <=> CMP + Diacylglyceryl-N-trimethyl-2-aminoethylphosphonate (R04922, EC 2.7.8.2). Catalysed by diacylglycerol cholinephosphotransferase: chpt1 (127510467); choline/ethanolamine phosphotransferase: cept1a, cept1b.

The pathway described above: Phosphonate and phosphinate metabolism - Ctenopharyngodon idella (grass carp)
KEGG pathway cide00440
Class: Metabolism > Metabolism of other amino acids

Natural products containing carbon-phosphorous bonds, so-called C-P compounds, are derivatives of phosphonate and phosphinate with substitution of alkyl group for hydrogen of phosphorus-hydrogen bonds. C-P compounds have been found in many organisms, but only protists and bacteria, mostly Actinobacteria, have biosynthetic capacity. A common reaction in the biosynthetic pathway is C-P bond forming reaction from phosphoenolpyruvate (PEP) to phosphonopyruvate (PnPy) catalyzed by PEP phosphomutase. 2-Aminoethylphosphonate (AEP) is the most abundant C-P compound in the natural world. AEP derivatives include phosphonoprotein, phosphonoglycan, and phosphonolipid. Other known C-P compounds are bioactive substances used in medicine (antibiotics) and agriculture (herbicide) such as fosfomycin, FR-33289, rhizocticin, and bialaphos.
